7-cyano-7-deazaguanine biosynthesis in Fonticella tunisiensis

Class: Purine metabolism. Proteins placed by automatic annotation (unreviewed entries).

Member: 6-carboxytetrahydropterin synthase (EC 4.1.2.50). Genes: EDD71_11830 (A0A4R7KAF9), EDD71_10116 (A0A4R7KVE3)
  7,8-dihydroneopterin 3'-triphosphate + H2O = 6-carboxy-5,6,7,8-tetrahydropterin + triphosphate + acetaldehyde + 2 H(+) [RHEA:27966]
Member: 7-carboxy-7-deazaguanine synthase (EC 4.3.99.3). Genes: queE (EDD71_10115, A0A4R7KVP2)
  6-carboxy-5,6,7,8-tetrahydropterin + H(+) = 7-carboxy-7-carbaguanine + NH4(+) [RHEA:27974]
